Organism: Zostera marina
Source: MapMan bin assignment (PLAZA 5.0)

Genes assigned to this bin (7):
Zosma05g01960, Zosma01g37230, Zosma01g02350, Zosma02g04260, Zosma05g28380, Zosma04g05110, Zosma05g04640

MapMan bin: Protein homeostasis > proteolysis > protease inhibitor activities > Cystatin protease inhibitor
Identifier: 19.4.6.5
Parent bin: Protein homeostasis > proteolysis > protease inhibitor activities
